MapMan bin: Protein biosynthesis > ribosome biogenesis > large ribosomal subunit (LSU) > LSU proteome > component RPL23a
Species: Pisum sativum
Database: MapMan bin assignment (PLAZA 5.0)
Identifier: 17.1.2.1.24
Parent bin: Protein biosynthesis > ribosome biogenesis > large ribosomal subunit (LSU) > LSU proteome

Genes assigned to this bin (3):
- Psat7g219400
- Psat6g169360
- Psat5g282640
